# Multi-process regulation > ppGpp (hyperphosphorylated guanylate) signalling > bifunctional ppGpp synthetase and hydrolase (RSH)

Organism: Avicennia marina
Source: MapMan bin assignment (PLAZA 5.0)

Genes assigned to this bin (3):
- MSTRG.10950
- MSTRG.22546
- MSTRG.9522

Identifier: 27.13.2
Parent bin: Multi-process regulation > ppGpp (hyperphosphorylated guanylate) signalling
